MapMan bin: Phytohormone action > cytokinin > conjugation and degradation
Species: Chenopodium quinoa
Database: MapMan bin assignment (MapMan store resource 546)
Identifier: 11.4.3
Parent bin: Phytohormone action > cytokinin
Child terms with annotated genes: Phytohormone action > cytokinin > conjugation and degradation > zeatin O-glucosyltransferase (ZOG) (32); Phytohormone action > cytokinin > conjugation and degradation > cytokinin dehydrogenase (CKX) (12)

Phytohormone action > cytokinin > conjugation and degradation > zeatin O-glucosyltransferase (ZOG) (32):
- aur62006116-ra
- aur62019373-ra
- aur62024481-ra
- aur62024482-ra
- aur62024483-ra
- aur62024484-ra
- aur62024485-ra
- aur62024488-ra
- aur62024489-ra
- aur62024490-ra
- aur62024491-ra
- aur62024492-ra
- aur62024493-ra
- aur62024495-ra
- aur62024496-ra
- aur62024497-ra
- aur62026067-ra
- aur62026068-ra
- aur62026069-ra
- aur62026070-ra
- aur62026074-ra
- aur62026075-ra
- aur62026076-ra
- aur62026077-ra
- aur62026078-ra
- aur62026079-ra
- aur62026080-ra
- aur62026081-ra
- aur62026082-ra
- aur62026100-ra
- aur62026101-ra
- aur62036704-ra

Phytohormone action > cytokinin > conjugation and degradation > cytokinin dehydrogenase (CKX) (12):
- aur62014467-ra
- aur62020585-ra
- aur62034531-ra
- aur62009081-ra
- aur62025143-ra
- aur62024522-ra
- aur62029062-ra
- aur62033730-ra
- aur62037248-ra
- aur62030539-ra
- aur62026114-ra
- aur62033955-ra
